Target: RASAL3
Organism: Homo sapiens
Evidence: text mining, prediction, high-throughput screens or automatic expansion of pathway diagrams; not curated as such by hand
Identifier: Q86YV0
Protein name: RAS protein activator like-3

Text-mined or predicted regulation:
1. Transcription factors without a cited paper, each regulates transcription of RASAL3: BACH2 [HOCOMOCO, JASPAR, ReMap, DoRothEA confidence C]; BATF, BCL11A, BCL3, BCLAF1, CHD2, E2F6, EBF1, EP300, IRF4, JUND, MAX, MEF2A, MEF2C, MYC, NANOG, NFKB1, NRF1, PAX5, POU2F2, RAD21, REST, RXRA, SMC3, SP1, SPI1, SRF, STAT3, TAF1, TBP, TCF12, TFAP2A, USF1, USF2, WRNIP1, YY1, ZEB1 [ENCODE-distal]; CTCF, EGR1, FOXA1 [ENCODE-distal, PAZAR, DoRothEA confidence D]; ETS1, RUNX1, TFAP2C [PAZAR, DoRothEA confidence D]; GATA2 [ENCODE-proximal, PAZAR, DoRothEA confidence D]; GATA3 [ARACNe-GTEx, PAZAR, DoRothEA confidence D]; MBD2 [ReMap, DoRothEA confidence D]